A KEGG organism pathway
Organism: Gallionella capsiferriformans (Prokaryotes > Bacteria > Betaproteobacteria > Gallionella)
The steps and any description are KEGG's general ones. This genome's genes are matched to them by orthology.

Reactions
L-Tyrosine => L-Tyrosyl-tRNA(Tyr). ATP + L-Tyrosine + tRNA(Tyr) <=> AMP + Diphosphate + L-Tyrosyl-tRNA(Tyr) (R02918, EC 6.1.1.1). Catalysed by tyrosyl-tRNA synthetase: Galf_0361.
L-Alanine => L-Alanyl-tRNA. ATP + L-Alanine + tRNA(Ala) <=> AMP + Diphosphate + L-Alanyl-tRNA (R03038, EC 6.1.1.7). Catalysed by alanyl-tRNA synthetase: Galf_0510.
L-Arginine => L-Arginyl-tRNA(Arg). ATP + L-Arginine + tRNA(Arg) <=> AMP + Diphosphate + L-Arginyl-tRNA(Arg) (R03646, EC 6.1.1.19). Catalysed by arginyl-tRNA synthetase: Galf_0180.
L-Asparaginyl-tRNA(Asn) => L-Aspartyl-tRNA(Asn). L-Asparaginyl-tRNA(Asn) + L-Glutamate + Orthophosphate + ADP <=> L-Aspartyl-tRNA(Asn) + L-Glutamine + ATP + H2O (R04212, EC 6.3.5.6). Catalysed by aspartyl-tRNA(Asn)/glutamyl-tRNA(Gln) amidotransferase subunit A: Galf_2801; aspartyl-tRNA(Asn)/glutamyl-tRNA(Gln) amidotransferase subunit B: Galf_2802; aspartyl-tRNA(Asn)/glutamyl-tRNA(Gln) amidotransferase subunit C: Galf_2800.
L-Cysteine => L-Cysteinyl-tRNA(Cys). ATP + L-Cysteine + tRNA(Cys) <=> AMP + Diphosphate + L-Cysteinyl-tRNA(Cys) (R03650, EC 6.1.1.16). Catalysed by cysteinyl-tRNA synthetase: Galf_2327.
L-Glutamine => Glutaminyl-tRNA. ATP + L-Glutamine + tRNA(Gln) <=> AMP + Diphosphate + Glutaminyl-tRNA (R03652, EC 6.1.1.18). Catalysed by glutaminyl-tRNA synthetase: Galf_2329.
Glutaminyl-tRNA => L-Glutamyl-tRNA(Gln). Glutaminyl-tRNA + L-Glutamate + Orthophosphate + ADP <=> L-Glutamyl-tRNA(Gln) + L-Glutamine + ATP + H2O (R03905, EC 6.3.5.7). Catalysed by aspartyl-tRNA(Asn)/glutamyl-tRNA(Gln) amidotransferase subunit A: Galf_2801; aspartyl-tRNA(Asn)/glutamyl-tRNA(Gln) amidotransferase subunit B: Galf_2802; aspartyl-tRNA(Asn)/glutamyl-tRNA(Gln) amidotransferase subunit C: Galf_2800.
Glycine => Glycyl-tRNA(Gly). ATP + Glycine + tRNA(Gly) <=> AMP + Diphosphate + Glycyl-tRNA(Gly) (R03654, EC 6.1.1.14). Catalysed by glycyl-tRNA synthetase alpha chain: Galf_2101; glycyl-tRNA synthetase beta chain: Galf_2100.
L-Histidine => L-Histidyl-tRNA(His). ATP + L-Histidine + tRNA(His) <=> AMP + Diphosphate + L-Histidyl-tRNA(His) (R03655, EC 6.1.1.21). Catalysed by histidyl-tRNA synthetase: Galf_1393.
L-Isoleucine => L-Isoleucyl-tRNA(Ile). ATP + L-Isoleucine + tRNA(Ile) <=> AMP + Diphosphate + L-Isoleucyl-tRNA(Ile) (R03656, EC 6.1.1.5). Catalysed by isoleucyl-tRNA synthetase: Galf_2054.
L-Leucine => L-Leucyl-tRNA. ATP + L-Leucine + tRNA(Leu) <=> AMP + Diphosphate + L-Leucyl-tRNA (R03657, EC 6.1.1.4). Catalysed by leucyl-tRNA synthetase: Galf_2874.
L-Lysine => L-Lysyl-tRNA. ATP + L-Lysine + tRNA(Lys) <=> AMP + Diphosphate + L-Lysyl-tRNA (R03658, EC 6.1.1.6). Catalysed by lysyl-tRNA synthetase, class II: Galf_1738.
L-Methionine => L-Methionyl-tRNA. ATP + L-Methionine + tRNA(Met) <=> AMP + Diphosphate + L-Methionyl-tRNA (R03659, EC 6.1.1.10). Catalysed by methionyl-tRNA synthetase: Galf_2378.
L-Methionyl-tRNA + 10-Formyltetrahydrofolate <=> Tetrahydrofolate + N-Formylmethionyl-tRNA (R03940, EC 2.1.2.9). Catalysed by methionyl-tRNA formyltransferase: Galf_0023, Galf_0671.
L-Phenylalanine => L-Phenylalanyl-tRNA(Phe). ATP + L-Phenylalanine + tRNA(Phe) <=> AMP + Diphosphate + L-Phenylalanyl-tRNA(Phe) (R03660, EC 6.1.1.20). Catalysed by phenylalanyl-tRNA synthetase alpha chain: Galf_1114; phenylalanyl-tRNA synthetase beta chain: Galf_1115.
L-Proline => L-Prolyl-tRNA(Pro). ATP + L-Proline + tRNA(Pro) <=> AMP + Diphosphate + L-Prolyl-tRNA(Pro) (R03661, EC 6.1.1.15). Catalysed by prolyl-tRNA synthetase: Galf_2307.
L-Serine => L-Seryl-tRNA(Ser). ATP + L-Serine + tRNA(Ser) <=> AMP + Diphosphate + L-Seryl-tRNA(Ser) (R03662, EC 6.1.1.11). Catalysed by seryl-tRNA synthetase: Galf_0257.
L-Threonine => L-Threonyl-tRNA(Thr). ATP + L-Threonine + tRNA(Thr) <=> AMP + Diphosphate + L-Threonyl-tRNA(Thr) (R03663, EC 6.1.1.3). Catalysed by threonyl-tRNA synthetase: Galf_1110.
L-Tryptophan => L-Tryptophanyl-tRNA(Trp). ATP + L-Tryptophan + tRNA(Trp) <=> AMP + Diphosphate + L-Tryptophanyl-tRNA(Trp) (R03664, EC 6.1.1.2). Catalysed by tryptophanyl-tRNA synthetase: Galf_1594.
L-Valine => L-Valyl-tRNA(Val). ATP + L-Valine + tRNA(Val) <=> AMP + Diphosphate + L-Valyl-tRNA(Val) (R03665, EC 6.1.1.9). Catalysed by valyl-tRNA synthetase: Galf_2527.
L-Aspartate => L-Aspartyl-tRNA(Asp). tRNA(Asp) + L-Aspartate + ATP <=> L-Aspartyl-tRNA(Asp) + Diphosphate + AMP (R05577, EC 6.1.1.12). Catalysed by aspartyl-tRNA synthetase: Galf_2464.
L-Glutamate => L-Glutamyl-tRNA(Glu). tRNA(Glu) + L-Glutamate + ATP <=> L-Glutamyl-tRNA(Glu) + Diphosphate + AMP (R05578, EC 6.1.1.17). Catalysed by glutamyl-tRNA synthetase: Galf_1614.
L-Serine => L-Seryl-tRNA(Sec). ATP + L-Serine + tRNA(Sec) <=> AMP + Diphosphate + L-Seryl-tRNA(Sec) (R08218, EC 6.1.1.11). Catalysed by seryl-tRNA synthetase: Galf_0257.

Other genes on the map
Galf_R0003: tRNA-Ala [K14218]
Galf_R0008: tRNA-Ala [K14218]
Galf_R0031: tRNA-Ala [K14218]
Galf_R0044: tRNA-Ala [K14218]
Galf_R0039: tRNA-Arg [K14219]
Galf_R0051: tRNA-Arg [K14219]
Galf_R0052: tRNA-Arg [K14219]
Galf_R0056: tRNA-Arg [K14219]
Galf_R0064: tRNA-Arg [K14219]
Galf_R0021: tRNA-Asn [K14220]
Galf_R0045: tRNA-Asp [K14221]
Galf_R0047: tRNA-Asp [K14221]
Galf_R0024: tRNA-Cys [K14222]
Galf_R0015: tRNA-Gln [K14223]
Galf_R0042: tRNA-Glu [K14224]
Galf_R0043: tRNA-Glu [K14224]
Galf_R0014: tRNA-Gly [K14225]
Galf_R0017: tRNA-Gly [K14225]
Galf_R0022: tRNA-Gly [K14225]
Galf_R0023: tRNA-Gly [K14225]
Galf_R0038: tRNA-His [K14226]
Galf_R0002: tRNA-Ile [K14227]
Galf_R0007: tRNA-Ile [K14227]
Galf_R0030: tRNA-Ile [K14227]
Galf_R0025: tRNA-Leu [K14228]
Galf_R0026: tRNA-Leu [K14228]
Galf_R0036: tRNA-Leu [K14228]
Galf_R0049: tRNA-Leu [K14228]
Galf_R0058: tRNA-Leu [K14228]
Galf_R0059: tRNA-Leu [K14228]
Galf_R0034: tRNA-Lys [K14229]
Galf_R0062: tRNA-Lys [K14229]
Galf_R0013: tRNA-Met [K14230]
Galf_R0020: tRNA-Met [K14230]
Galf_R0028: tRNA-Met [K14230]
Galf_R0063: tRNA-Phe [K14231]
Galf_R0027: tRNA-Pro [K14232]
Galf_R0040: tRNA-Pro [K14232]
Galf_R0041: tRNA-Pro [K14232]
Galf_R0011: tRNA-Ser [K14233]
Galf_R0050: tRNA-Ser [K14233]
Galf_R0053: tRNA-Ser [K14233]
Galf_R0054: tRNA-Ser [K14233]
Galf_R0018: tRNA-Thr [K14234]
Galf_R0057: tRNA-Thr [K14234]
Galf_R0061: tRNA-Thr [K14234]
Galf_R0019: tRNA-Trp [K14235]
Galf_R0016: tRNA-Tyr [K14236]
Galf_R0046: tRNA-Val [K14237]
Galf_R0048: tRNA-Val [K14237]
Galf_R0055: tRNA-Val [K14237]

This pathway is Aminoacyl-tRNA biosynthesis - Gallionella capsiferriformans.
KEGG pathway gca00970
Class: Genetic Information Processing > Translation
